# Protein biosynthesis > aminoacyl-tRNA synthetase activities > alanine-tRNA ligase

Organism: Setaria viridis
Source: MapMan bin assignment (PLAZA 5.0)

Genes assigned to this bin (2):
- LOC117836876 (alanine--tRNA ligase)
- LOC117851406 (alanine--tRNA ligase, chloroplastic/mitochondrial)

Identifier: 17.2.1
Parent bin: Protein biosynthesis > aminoacyl-tRNA synthetase activities
